A KEGG organism pathway
Organism: Zea mays (maize) (Eukaryotes > Plants > Monocots > Grass family)
Projected from a reference pathway through KEGG orthologs, so not all of it need apply to this organism.

Reactions:
- 1D-myo-Inositol 3-phosphate => myo-Inositol. 1D-myo-Inositol 3-phosphate + H2O <=> myo-Inositol + Orthophosphate (R01187, EC 3.1.3.25). Catalysed by myo-inositol-1(or 4)-monophosphatase: 100384405; inositol-phosphate phosphatase / L-galactose 1-phosphate phosphatase: 100283131; inositol-phosphate phosphatase / L-galactose 1-phosphate phosphatase / histidinol-phosphatase: 100280816.
- myo-Inositol + CDP-diacylglycerol => 1-Phosphatidyl-D-myo-inositol. CDP-diacylglycerol + myo-Inositol <=> CMP + 1-Phosphatidyl-D-myo-inositol (R01802, EC 2.7.8.11). Catalysed by CDP-diacylglycerol--inositol 3-phosphatidyltransferase: 100136826, 542548.
- 1-Phosphatidyl-D-myo-inositol => 1,2-Diacyl-sn-glycerol + Inositol 1-phosphate. 1-Phosphatidyl-D-myo-inositol + H2O <=> Inositol 1-phosphate + 1,2-Diacyl-sn-glycerol (R03332, EC 3.1.4.11). Catalysed by phosphatidylinositol phospholipase C, delta: 100191466, 100191939.
- Inositol 1-phosphate => myo-Inositol. Inositol 1-phosphate + H2O <=> myo-Inositol + Orthophosphate (R01185, EC 3.1.3.25). Catalysed by myo-inositol-1(or 4)-monophosphatase: 100384405; inositol-phosphate phosphatase / L-galactose 1-phosphate phosphatase: 100283131; inositol-phosphate phosphatase / L-galactose 1-phosphate phosphatase / histidinol-phosphatase: 100280816.
- 1,2-Diacyl-sn-glycerol => Phosphatidate. ATP + 1,2-Diacyl-sn-glycerol <=> ADP + Phosphatidate (R02240, EC 2.7.1.107). Catalysed by diacylglycerol kinase (ATP): 100127508, 100127509, 100127510, 100284664, 100383024, 100384658, 103636484, 103641089.
- Phosphatidate => CDP-diacylglycerol. CTP + Phosphatidate <=> Diphosphate + CDP-diacylglycerol (R01799, EC 2.7.7.41). Catalysed by phosphatidate cytidylyltransferase: 100194409, 100283421, 100284256, 100284438, 100284896.
- 1-Phosphatidyl-D-myo-inositol => 1-Phosphatidyl-1D-myo-inositol 4-phosphate. ATP + 1-Phosphatidyl-D-myo-inositol <=> ADP + 1-Phosphatidyl-1D-myo-inositol 4-phosphate (R03361, EC 2.7.1.67). Catalysed by phosphatidylinositol 4-kinase A: 103625953; phosphatidylinositol 4-kinase B: 103644913, 103652867.
- 1-Phosphatidyl-1D-myo-inositol 4-phosphate => 1-Phosphatidyl-D-myo-inositol 4,5-bisphosphate. ATP + 1-Phosphatidyl-1D-myo-inositol 4-phosphate <=> ADP + 1-Phosphatidyl-D-myo-inositol 4,5-bisphosphate (R03469, EC 2.7.1.68). Catalysed by 1-phosphatidylinositol-4-phosphate 5-kinase: 100216938, 100281652, 100304265, 100381628, 100383415, 103626132, 103635048, 103643394, 103643864, 103643872, 103647104.
- 1-Phosphatidyl-D-myo-inositol 4,5-bisphosphate => D-myo-Inositol 1,4,5-trisphosphate + 1,2-Diacyl-sn-glycerol. 1-Phosphatidyl-D-myo-inositol 4,5-bisphosphate + H2O <=> D-myo-Inositol 1,4,5-trisphosphate + 1,2-Diacyl-sn-glycerol (R03435, EC 3.1.4.11). Catalysed by phosphatidylinositol phospholipase C, delta: 100191466, 100191939.
- 1D-myo-Inositol 1,4-bisphosphate => myo-Inositol 4-phosphate. 1D-myo-Inositol 1,3,4-trisphosphate + H2O <=> D-myo-Inositol 3,4-bisphosphate + Orthophosphate (R03427, EC 3.1.3.57). Catalysed by 3'(2'), 5'-bisphosphate nucleotidase / inositol polyphosphate 1-phosphatase: 100276170, 542492.
- myo-Inositol 4-phosphate => myo-Inositol. myo-Inositol 4-phosphate + H2O <=> myo-Inositol + Orthophosphate (R01186, EC 3.1.3.25). Catalysed by myo-inositol-1(or 4)-monophosphatase: 100384405; inositol-phosphate phosphatase / L-galactose 1-phosphate phosphatase: 100283131; inositol-phosphate phosphatase / L-galactose 1-phosphate phosphatase / histidinol-phosphatase: 100280816.
- 1D-myo-Inositol 1,3,4-trisphosphate => D-myo-Inositol 3,4-bisphosphate. 1D-myo-Inositol 1,4-bisphosphate + H2O <=> myo-Inositol 4-phosphate + Orthophosphate (R03393, EC 3.1.3.57). Catalysed by 3'(2'), 5'-bisphosphate nucleotidase / inositol polyphosphate 1-phosphatase: 100276170, 542492.
- 1D-myo-Inositol 1,3,4-trisphosphate => 1D-myo-Inositol 1,3,4,6-tetrakisphosphate. ATP + 1D-myo-Inositol 1,3,4-trisphosphate <=> ADP + 1D-myo-Inositol 1,3,4,6-tetrakisphosphate (R03429, EC 2.7.1.159). Catalysed by inositol-1,3,4-trisphosphate 5/6-kinase / inositol-tetrakisphosphate 1-kinase: 100194132, 100282774, 100282992, 103627151, 732818.
- 1D-myo-Inositol 1,3,4,6-tetrakisphosphate => 1D-myo-Inositol 1,3,4,5,6-pentakisphosphate. ATP + 1D-myo-Inositol 1,3,4,6-tetrakisphosphate <=> ADP + 1D-myo-Inositol 1,3,4,5,6-pentakisphosphate (R03478, EC 2.7.1.140). Catalysed by inositol-polyphosphate multikinase: 100280570, 103626177, 103631504, 103636799.
- 1D-myo-Inositol 1,3,4,5,6-pentakisphosphate => Phytic acid. Phytic acid + ADP <=> 1D-myo-Inositol 1,3,4,5,6-pentakisphosphate + ATP (R05202, EC 2.7.1.158). Catalysed by inositol-pentakisphosphate 2-kinase: 100126363, 100501721.
- Phytic acid => 1-Diphosinositol pentakisphosphate. ATP + Phytic acid <=> ADP + 1-Diphosinositol pentakisphosphate (R05799, EC 2.7.4.24). Catalysed by inositol-hexakisphosphate/diphosphoinositol-pentakisphosphate 1-kinase: 103645542, 103651148.
- 5-PP-InsP5 => 1D-myo-Inositol 1,5-bis(diphosphate) 2,3,4,6-tetrakisphosphate. ATP + 5-PP-InsP5 <=> ADP + 1D-myo-Inositol 1,5-bis(diphosphate) 2,3,4,6-tetrakisphosphate (R08964, EC 2.7.4.24). Catalysed by inositol-hexakisphosphate/diphosphoinositol-pentakisphosphate 1-kinase: 103645542, 103651148.
- 1D-myo-Inositol 1,3,4,5-tetrakisphosphate => 1D-myo-Inositol 1,3,4,5,6-pentakisphosphate. ATP + 1D-myo-Inositol 1,3,4,5-tetrakisphosphate <=> ADP + 1D-myo-Inositol 1,3,4,5,6-pentakisphosphate (R10953, EC 2.7.1.151). Catalysed by inositol-polyphosphate multikinase: 100280570, 103626177, 103631504, 103636799.
- D-myo-Inositol 1,4,5-trisphosphate => 1D-myo-Inositol 1,4,5,6-tetrakisphosphate. ATP + D-myo-Inositol 1,4,5-trisphosphate <=> ADP + 1D-myo-Inositol 1,4,5,6-tetrakisphosphate (R05800, EC 2.7.1.151). Catalysed by inositol-polyphosphate multikinase: 100280570, 103626177, 103631504, 103636799.
- 1D-myo-Inositol 1,4,5,6-tetrakisphosphate => 1D-myo-Inositol 1,3,4,5,6-pentakisphosphate. ATP + 1D-myo-Inositol 1,4,5,6-tetrakisphosphate <=> ADP + 1D-myo-Inositol 1,3,4,5,6-pentakisphosphate (R05801, EC 2.7.1.151). Catalysed by inositol-polyphosphate multikinase: 100280570, 103626177, 103631504, 103636799.
- 1-Phosphatidyl-1D-myo-inositol 3-phosphate => 1-Phosphatidyl-D-myo-inositol. 1-Phosphatidyl-1D-myo-inositol 3-phosphate + H2O <=> 1-Phosphatidyl-D-myo-inositol + Orthophosphate (R03363, EC 3.1.3.67). Catalysed by phosphatidylinositol-3,4,5-trisphosphate 3-phosphatase and dual-specificity protein phosphatase PTEN: 103648286.
- 1-Phosphatidyl-D-myo-inositol => 1-Phosphatidyl-1D-myo-inositol 3-phosphate. ATP + 1-Phosphatidyl-D-myo-inositol <=> ADP + 1-Phosphatidyl-1D-myo-inositol 3-phosphate (R03362, EC 2.7.1.137). Catalysed by phosphatidylinositol 3-kinase: 103653397.
- 1-Phosphatidyl-1D-myo-inositol 3-phosphate => 1-Phosphatidyl-1D-myo-inositol 3,5-bisphosphate. ATP + 1-Phosphatidyl-1D-myo-inositol 3-phosphate <=> ADP + 1-Phosphatidyl-1D-myo-inositol 3,5-bisphosphate (R05802, EC 2.7.1.150). Catalysed by 1-phosphatidylinositol-3-phosphate 5-kinase: 100193462, 103628939, 103632727, 103636073, 103643294, 103646184, 103650943, 103653169, 103653328.
- 1-Phosphatidyl-1D-myo-inositol 3,5-bisphosphate => 1-Phosphatidyl-1D-myo-inositol 5-phosphate. 1-Phosphatidyl-1D-myo-inositol 3,5-bisphosphate + H2O <=> 1-Phosphatidyl-1D-myo-inositol 5-phosphate + Orthophosphate (R10928, EC 3.1.3.95). Catalysed by myotubularin-related protein 1/2: 103643201.
- Phosphatidylinositol-3,4,5-trisphosphate => 1-Phosphatidyl-D-myo-inositol 4,5-bisphosphate. Phosphatidylinositol-3,4,5-trisphosphate + H2O <=> 1-Phosphatidyl-D-myo-inositol 4,5-bisphosphate + Orthophosphate (R04513, EC 3.1.3.67). Catalysed by phosphatidylinositol-3,4,5-trisphosphate 3-phosphatase and dual-specificity protein phosphatase PTEN: 103648286.
- 1-Phosphatidyl-1D-myo-inositol 4-phosphate => 1,2-Diacyl-sn-glycerol + 1D-myo-Inositol 1,4-bisphosphate. 1-Phosphatidyl-1D-myo-inositol 4-phosphate + H2O <=> 1D-myo-Inositol 1,4-bisphosphate + 1,2-Diacyl-sn-glycerol (R10952, EC 3.1.4.11). Catalysed by phosphatidylinositol phospholipase C, delta: 100191466, 100191939.
- 1-Phosphatidyl-1D-myo-inositol 4-phosphate => 1-Phosphatidyl-D-myo-inositol. 1-Phosphatidyl-1D-myo-inositol 4-phosphate + H2O <=> 1-Phosphatidyl-D-myo-inositol + Orthophosphate (R11680, EC 3.1.3.-). Catalysed by phosphatidylinositol 4-phosphatase: 100217037, 100501806, 103648908, 103653626.
- 1-Phosphatidyl-D-myo-inositol => 1-Phosphatidyl-1D-myo-inositol 5-phosphate. ATP + 1-Phosphatidyl-D-myo-inositol <=> ADP + 1-Phosphatidyl-1D-myo-inositol 5-phosphate (R10951, EC 2.7.1.150). Catalysed by 1-phosphatidylinositol-3-phosphate 5-kinase: 100193462, 103628939, 103632727, 103636073, 103643294, 103646184, 103650943, 103653169, 103653328.

Other genes on the map:
- 100136827: phosphoinositide-specific phospholipase
- 100217114: uncharacterized protein LOC100217114 [K02183]
- 100281015: caltractin [K02183]
- 100285141: calmodulin [K02183]
- 100285551: calmodulin-related protein [K02183]
- 100381315: uncharacterized protein LOC100381315 [K02183]
- 100381434: uncharacterized protein LOC100381434 [K02183]
- 100502442: uncharacterized protein LOC100502442 [K02183]
- 103626494: phosphoinositide phospholipase
- 103634668: calmodulin [K02183]
- 103635808: probable calcium-binding protein CML9 [K02183]
- 103637586: probable calcium-binding protein CML9 [K02183]
- 103639205: calmodulin-1 [K02183]
- 103639978: calcium-dependent protein kinase 3 [K02183]
- 103644651: calcium-dependent protein kinase 20 [K02183]
- 103649042: calcium-dependent protein kinase 3-like [K02183]
- 541661: calmodulin [K02183]
- 542162: phospholipase
- 542415: calmodulin [K02183]
- 542420: calmodulin [K02183]
- 542533: calmodulin 2 [K02183]
- 606468: calmodulin-like protein 4 [K02183]

The pathway described above: Phosphatidylinositol signaling system - Zea mays (maize)
KEGG pathway zma04070
Class: Environmental Information Processing > Signal transduction
